# Arginine and proline metabolism - Podospora pseudopauciseta
KEGG pathway ppsp00330
Organism: Podospora pseudopauciseta (Eukaryotes > Fungi > Ascomycetes > Sordariomycetes)
Derived from the reference map by orthology, which does not show that the pathway is active here.
Only part of this genome's gene assignments is listed here.
Class: Metabolism > Amino acid metabolism

Proline biosynthesis, glutamate => proline (module M00015, complete in this genome):
(1) L-Glutamate => L-Glutamyl 5-phosphate. ATP + L-Glutamate <=> ADP + L-Glutamyl 5-phosphate (R00239, EC 2.7.2.11). Catalysed by glutamate 5-kinase: PRO1 (QC763_708520).
(2) L-Glutamyl 5-phosphate => L-Glutamate 5-semialdehyde. L-Glutamate 5-semialdehyde + Orthophosphate + NADP+ <=> L-Glutamyl 5-phosphate + NADPH + H+ (R03313, EC 1.2.1.41). Catalysed by glutamate-5-semialdehyde dehydrogenase: PRO2 (QC763_200920).
(3) L-Glutamate 5-semialdehyde <=> (S)-1-Pyrroline-5-carboxylate. L-Glutamate 5-semialdehyde <=> (S)-1-Pyrroline-5-carboxylate + H2O (R03314). Non-enzymatic.
(4) (S)-1-Pyrroline-5-carboxylate <=> L-Proline. L-Proline + NADP+ <=> (S)-1-Pyrroline-5-carboxylate + NADPH + H+ (R01251, EC 1.5.1.2). Catalysed by pyrroline-5-carboxylate reductase: PRO3 (QC763_709990).

Polyamine biosynthesis, arginine => ornithine => putrescine (module M00134, complete in this genome):
(1) L-Arginine => L-Ornithine. L-Arginine + H2O <=> L-Ornithine + Urea (R00551, EC 3.5.3.1). Catalysed by arginase: CAR1 (QC763_511130).
(2) L-Ornithine => Putrescine. L-Ornithine <=> Putrescine + CO2 (R00670, EC 4.1.1.17). Catalysed by ornithine decarboxylase: SPE1 (QC763_202650).

Proline metabolism (module M00972, partly present):
(1) L-Ornithine <=> L-Glutamate 5-semialdehyde. L-Ornithine + 2-Oxoglutarate <=> L-Glutamate 5-semialdehyde + L-Glutamate (R00667, EC 2.6.1.13). Catalysed by ornithine--oxo-acid transaminase: CAR2 (QC763_710880).
(2) L-Glutamate 5-semialdehyde <=> (S)-1-Pyrroline-5-carboxylate. L-Glutamate 5-semialdehyde <=> (S)-1-Pyrroline-5-carboxylate + H2O (R03314). Non-enzymatic.
(3) (S)-1-Pyrroline-5-carboxylate <=> L-Proline. L-Proline + NAD+ <=> (S)-1-Pyrroline-5-carboxylate + NADH + H+ (R01248, EC 1.5.1.2). Catalysed by pyrroline-5-carboxylate reductase: PRO3. Alternatively: Reaction R01251 (PRO3), as in step 4 of module M00015.
(4) L-Proline => (S)-1-Pyrroline-5-carboxylate. Reaction R01253.

Polyamine biosynthesis, arginine => agmatine => putrescine => spermidine (module M00133, partly present):
(1) L-Arginine => Agmatine. Reaction R00566.
(2) Agmatine => Putrescine. Reaction R01157.
(3) New starting compound: S-Adenosyl-L-methionine => S-Adenosylmethioninamine. S-Adenosyl-L-methionine + H+ <=> S-Adenosylmethioninamine + CO2 (R00178, EC 4.1.1.50). Catalysed by S-adenosylmethionine decarboxylase: SPE2 (QC763_207750).
(4) S-Adenosylmethioninamine + Putrescine => Spermidine. S-Adenosylmethioninamine + Putrescine <=> 5'-Methylthioadenosine + Spermidine (R01920, EC 2.5.1.16). Catalysed by spermidine synthase: SPE3 (QC763_210250).

Further reactions:
* N-Acetylputrescine => N4-Acetylaminobutanal. N-Acetylputrescine + H2O + Oxygen <=> N4-Acetylaminobutanal + Ammonia + Hydrogen peroxide (R04025, EC 1.4.3.4). Catalysed by monoamine oxidase: QC763_403920.
* L-Glutamate 5-semialdehyde => L-Glutamate. L-Glutamate 5-semialdehyde + NADP+ + H2O <=> L-Glutamate + NADPH + H+ (R13148, EC 1.2.1.88). Catalysed by 1-pyrroline-5-carboxylate dehydrogenase: PUT2 (QC763_111850).
* 4-Guanidinobutanamide => 4-Guanidinobutanoate. 4-Guanidinobutanamide + H2O <=> 4-Guanidinobutanoate + Ammonia (R03180, EC 3.5.1.4). Catalysed by amidase: QC763_302640, QC763_608890.
* L-Glutamate 5-semialdehyde => L-Glutamate. L-Glutamate 5-semialdehyde + NAD+ + H2O <=> L-Glutamate + NADH + H+ (R00245, EC 1.2.1.88). Catalysed by 1-pyrroline-5-carboxylate dehydrogenase: PUT2.
* (S)-1-Pyrroline-5-carboxylate => L-Glutamate. (S)-1-Pyrroline-5-carboxylate + NAD+ + 2 H2O <=> L-Glutamate + NADH + H+ (R00707, EC 1.2.1.88). Catalysed by 1-pyrroline-5-carboxylate dehydrogenase: PUT2.
* L-1-Pyrroline-3-hydroxy-5-carboxylate => Hydroxyproline. Hydroxyproline + NAD+ <=> L-1-Pyrroline-3-hydroxy-5-carboxylate + NADH + H+ (R03291, EC 1.5.1.2). Catalysed by pyrroline-5-carboxylate reductase: PRO3.
* L-1-Pyrroline-3-hydroxy-5-carboxylate => Hydroxyproline. Hydroxyproline + NADP+ <=> L-1-Pyrroline-3-hydroxy-5-carboxylate + NADPH + H+ (R03293, EC 1.5.1.2). Catalysed by pyrroline-5-carboxylate reductase: PRO3.
* L-4-Hydroxyglutamate semialdehyde => L-erythro-4-Hydroxyglutamate. L-erythro-4-Hydroxyglutamate + NADH + H+ <=> L-4-Hydroxyglutamate semialdehyde + NAD+ + H2O (R05051, EC 1.2.1.88). Catalysed by 1-pyrroline-5-carboxylate dehydrogenase: PUT2.
* L-erythro-4-Hydroxyglutamate => (4R)-4-Hydroxy-2-oxoglutarate. L-erythro-4-Hydroxyglutamate + 2-Oxoglutarate <=> (4R)-4-Hydroxy-2-oxoglutarate + L-Glutamate (R05052, EC 2.6.1.1). Catalysed by aspartate aminotransferase, cytoplasmic: aat2 (QC763_301780); aspartate aminotransferase, mitochondrial: AAT1 (QC763_311290).
* (4R)-4-Hydroxy-2-oxoglutarate => Glyoxylate + Pyruvate. (4R)-4-Hydroxy-2-oxoglutarate <=> Pyruvate + Glyoxylate (R00471, EC 4.1.3.16). Catalysed by 4-hydroxy-2-oxoglutarate aldolase: QC763_106120.
* L-1-Pyrroline-3-hydroxy-5-carboxylate => L-erythro-4-Hydroxyglutamate. L-1-Pyrroline-3-hydroxy-5-carboxylate + NAD+ + 2 H2O <=> L-erythro-4-Hydroxyglutamate + NADH + H+ (R04444, EC 1.2.1.88). Catalysed by 1-pyrroline-5-carboxylate dehydrogenase: PUT2.
* L-1-Pyrroline-3-hydroxy-5-carboxylate => L-erythro-4-Hydroxyglutamate. L-1-Pyrroline-3-hydroxy-5-carboxylate + NADP+ + 2 H2O <=> L-erythro-4-Hydroxyglutamate + NADPH + H+ (R04445, EC 1.2.1.88). Catalysed by 1-pyrroline-5-carboxylate dehydrogenase: PUT2.
* D-Proline => 1-Pyrroline-2-carboxylate. D-Proline + Oxygen <=> 1-Pyrroline-2-carboxylate + Hydrogen peroxide (R02894, EC 1.4.3.3). Catalysed by D-amino-acid oxidase: DAO1 (QC763_608470).

Modules complete in this genome:
* Polyamine biosynthesis, arginine => ornithine => putrescine (M00134)
* Proline biosynthesis, glutamate => proline (M00015)
